Organism: Chinchilla lanigera. Proteins placed by automatic annotation (unreviewed entries).

Sub-pathway: L-glutamate 5-semialdehyde from L-glutamate
Step 2 of 2: glutamate-5-semialdehyde dehydrogenase (EC 1.2.1.41); glutamate 5-kinase (EC 2.7.2.11). Genes: ALDH18A1 (A0A8C2UMV6)
  L-glutamate 5-semialdehyde + phosphate + NADP(+) = L-glutamyl 5-phosphate + NADPH + H(+) [RHEA:19541]
  L-glutamate + ATP = L-glutamyl 5-phosphate + ADP [RHEA:14877]

Sub-pathway: L-glutamate 5-semialdehyde from L-ornithine
Step 1 of 1: ornithine aminotransferase (EC 2.6.1.13). Genes: OAT (A0A8C2UUF9)
  a 2-oxocarboxylate + L-ornithine = L-glutamate 5-semialdehyde + an L-alpha-amino acid [RHEA:13877]
  L-ornithine + 2-oxoglutarate = L-glutamate 5-semialdehyde + L-glutamate [RHEA:25160]

Sub-pathway: L-proline from L-glutamate 5-semialdehyde
Step 1 of 1: pyrroline-5-carboxylate reductase (EC 1.5.1.2). Genes: PYCR2 (A0A8C2USL0), PYCR1 (A0A8C2V8V6), PYCR3 (A0A8C2VHI3)
  L-proline + NAD(+) = (S)-1-pyrroline-5-carboxylate + NADH + 2 H(+) [RHEA:14105]
  L-proline + NADP(+) = (S)-1-pyrroline-5-carboxylate + NADPH + 2 H(+) [RHEA:14109]

Pathway: L-proline biosynthesis (amino-acid biosynthesis) in Chinchilla lanigera.
